FMN biosynthesis in Stenotrophomonas panacihumi

Class: Cofactor biosynthesis. Proteins placed by automatic annotation (unreviewed entries).

Sub-pathway: FMN from riboflavin (ATP route)
Step 1 of 1: riboflavin kinase (EC 2.7.1.26); FAD synthase (EC 2.7.7.2). Genes: ARC20_08485 (A0A0R0AHF9)
  riboflavin + ATP = FMN + ADP + H(+) [RHEA:14357]
  FMN + ATP + H(+) = FAD + diphosphate [RHEA:17237]
